# beta-Lactam resistance - Propioniciclava coleopterorum
KEGG pathway prv01501
Organism: Propioniciclava coleopterorum (Prokaryotes > Bacteria > Actinomycetota > Propioniciclava)
Projected from a reference pathway through KEGG orthologs, so not all of it need apply to this organism.
Only part of this genome's gene assignments is listed here.
Class: Human Diseases > Drug resistance: antimicrobial

Genes
  G7070_05005: glycoside hydrolase family 3 protein [K01207; EC 3.2.1.52]
